Organism: Brevibacterium casei S18. Proteins placed by automatic annotation (unreviewed entries).

Sub-pathway: menaquinol from 1,4-dihydroxy-2-naphthoate
Step 1 of 2: 1,4-dihydroxy-2-naphthoate polyprenyltransferase (EC 2.5.1.74). Genes: menA (C272_14570, K9AH77)
  an all-trans-polyprenyl diphosphate + 1,4-dihydroxy-2-naphthoate + H(+) = a 2-demethylmenaquinol + CO2 + diphosphate [RHEA:26478]
Step 2 of 2: demethylmenaquinone methyltransferase (EC 2.1.1.163). Genes: menG (C272_11038, K9AV50)
  a 2-demethylmenaquinol + S-adenosyl-L-methionine = a menaquinol + S-adenosyl-L-homocysteine + H(+) [RHEA:42640]

Not placed at a step:
Member: o-succinylbenzoate synthase (EC 4.2.1.113). Genes: menC (C272_14555, K9ADV1)
  (1R,6R)-6-hydroxy-2-succinyl-cyclohexa-2,4-diene-1-carboxylate = 2-succinylbenzoate + H2O [RHEA:10196]
Member: 2-succinyl-5-enolpyruvyl-6-hydroxy-3-cyclohexene-1-carboxylic-acid synthase (EC 2.2.1.9). Genes: menD (C272_11028, K9AY64)
  isochorismate + 2-oxoglutarate + H(+) = 5-enolpyruvoyl-6-hydroxy-2-succinyl-cyclohex-3-ene-1-carboxylate + CO2 [RHEA:25593]
Member: 1,4-dihydroxy-2-naphthoyl-CoA synthase (EC 4.1.3.36). Genes: menB (C272_14560, K9ADQ0)
  2-succinylbenzoyl-CoA + H(+) = 1,4-dihydroxy-2-naphthoyl-CoA + H2O [RHEA:26562]
Other members. Genes: C272_10213 (K9AVJ8)

Pathway: menaquinone biosynthesis (quinol/quinone metabolism) in Brevibacterium casei S18.
